N(7)-methylguanine-tRNA biosynthesis in Streptomyces afghaniensis 772

Class: tRNA modification. Proteins placed by automatic annotation (unreviewed entries).

Member: tRNA (guanine(46)-N(7))-methyltransferase (EC 2.1.1.33). Genes: trmB (STAFG_1471, S4MWW0)
  guanosine(46) in tRNA + S-adenosyl-L-methionine = N(7)-methylguanosine(46) in tRNA + S-adenosyl-L-homocysteine [RHEA:42708]
